teniposide pharmacokinetics pathway
Chinchilla lanigera, Rat Genome Database Pathway Ontology annotations

The pathway of processing - absorption, distribution, metabolism or elimination - of teniposide. Genetic variations can result in changes in the availability of the drug.

Identifier: PW:0002266
Parent terms: is a teniposide drug pathway
Evidence codes: ISO sequence orthology

Genes annotated directly (2):
- Mpo (myeloperoxidase): ISO from SMPDB
- Top2a (DNA topoisomerase II alpha): ISO from SMPDB
